Anaplerotic Reactions in Asticcacaulis biprosthecum C19
Subsystem of EMBL GEMs Asticcacaulis biprosthecum C19, a genome-scale metabolic model of Asticcacaulis biprosthecum C19. It holds 6 reactions and 7 genes.
The model file names no subsystems; reactions are grouped by the subsystem or pathway that their identifiers have in BiGG, VMH, KEGG or MetaCyc, so a group may be only a fragment of its pathway.

1. Isocitrate lyase (ICL), EC 4.1.3.1
   Isocitrate => Glyoxylate + Succinate  (cytosol)
   Genes: WP_006271329.1

2. Malate synthase (MALS), EC 2.3.3.9
   Acetyl-CoA + Glyoxylate + H2O => CoA + H+ + L-Malate  (cytosol)
   Genes: WP_006272730.1

3. Malic enzyme (NADP) (ME2), EC 1.1.1.40
   L-Malate + NADP+ => CO2 + NADPH + Pyruvate  (cytosol)
   Genes: WP_006271232.1

4. Inorganic diphosphatase (PPA), EC 3.6.1.1
   H2O + Diphosphate => H+ + 2 Phosphate  (cytosol)
   Genes: WP_006271967.1 or WP_006274111.1 or WP_040309595.1

5. Inorganic triphosphatase (PPA2), EC 3.6.1.25
   H2O + Inorganic triphosphate => H+ + Phosphate + Diphosphate  (cytosol)
   Genes: WP_006274111.1 or WP_040309595.1

6. Phosphoenolpyruvate carboxylase (PPC), EC 4.1.1.31
   CO2 + H2O + Phosphoenolpyruvate => H+ + Oxaloacetate + Phosphate  (cytosol)
   Genes: WP_006273479.1